Organism: Methylotuvimicrobium buryatense. Proteins placed by automatic annotation (unreviewed entries).

Member: long-chain-acyl-CoA dehydrogenase (EC 1.3.8.8); medium-chain acyl-CoA dehydrogenase (EC 1.3.8.7). Genes: EQU24_19605 (A0A4P9URT0)
  a long-chain 2,3-saturated fatty acyl-CoA + oxidized [electron-transfer flavoprotein] + H(+) = a long-chain (2E)-enoyl-CoA + reduced [electron-transfer flavoprotein] [RHEA:17721]
  a medium-chain 2,3-saturated fatty acyl-CoA + oxidized [electron-transfer flavoprotein] + H(+) = a medium-chain (2E)-enoyl-CoA + reduced [electron-transfer flavoprotein] [RHEA:14477]
Member: 3-hydroxyacyl-CoA dehydrogenase (EC 1.1.1.35). Genes: EQU24_19600 (A0A4P9URZ6)
  a (3S)-3-hydroxyacyl-CoA + NAD(+) = a 3-oxoacyl-CoA + NADH + H(+) [RHEA:22432]

Pathway: fatty acid beta-oxidation (lipid metabolism) in Methylotuvimicrobium buryatense.
